One subsystem of AGORA2 Clostridium methoxybenzovorans SR3, a genome-scale metabolic model of Clostridium methoxybenzovorans SR3, version 2.01: 164 reactions and 432 genes (part 2 of 2).

75. Transport of Glycylleucine by the Apical Pept1 Amino Acid Transporters
   Glycylleucine [extracellular space] + proton [extracellular space] -> Glycylleucine [cytosol] + proton [cytosol]
   Genes: (g.209093.CDS.3239 or g.209093.CDS.3216 or g.209093.CDS.2955 or g.209093.CDS.2033 or g.209093.CDS.4583 or g.209093.CDS.4299 or g.209093.CDS.4797 or g.209093.CDS.5928 or g.209093.CDS.1152 or g.209093.CDS.4538 or g.209093.CDS.4322 or g.209093.CDS.4582 or g.209093.CDS.1313 or g.209093.CDS.4607 or g.209093.CDS.2857 or g.209093.CDS.4457) or (g.209093.CDS.3525 or g.209093.CDS.1087 or g.209093.CDS.4523 or g.209093.CDS.3469 or g.209093.CDS.2789 or g.209093.CDS.2823 or g.209093.CDS.4035) or (g.209093.CDS.4419 or g.209093.CDS.5623 or g.209093.CDS.1269 or g.209093.CDS.2160 or g.209093.CDS.4463 or g.209093.CDS.2557 or g.209093.CDS.1874 or g.209093.CDS.3423 or g.209093.CDS.4477 or g.209093.CDS.4520 or g.209093.CDS.4091 or g.209093.CDS.4389 or g.209093.CDS.3117 or g.209093.CDS.2957 or g.209093.CDS.4461 or g.209093.CDS.4680) or (g.209093.CDS.4949 or g.209093.CDS.4864 or g.209093.CDS.4912 or g.209093.CDS.1368 or g.209093.CDS.4332 or g.209093.CDS.223 or g.209093.CDS.4643 or g.209093.CDS.5503 or g.209093.CDS.2271) or (g.209093.CDS.4847 or g.209093.CDS.4545 or g.209093.CDS.3845 or g.209093.CDS.3515 or g.209093.CDS.6519 or g.209093.CDS.2589 or g.209093.CDS.2618 or g.209093.CDS.4712 or g.209093.CDS.1109)

76. Glycyl-L-methionine transport via ABC system
   ATP [cytosol] + Glycyl-L-methionine [extracellular space] + Water [cytosol] -> ADP [cytosol] + Glycyl-L-methionine [cytosol] + proton [cytosol] + hydrogenphosphate [cytosol]
   Genes: (g.209093.CDS.2955 or g.209093.CDS.3216 or g.209093.CDS.3239 or g.209093.CDS.4583 or g.209093.CDS.2033 or g.209093.CDS.1152 or g.209093.CDS.4538 or g.209093.CDS.5928 or g.209093.CDS.4299 or g.209093.CDS.4797 or g.209093.CDS.2857 or g.209093.CDS.4457 or g.209093.CDS.1313 or g.209093.CDS.4607 or g.209093.CDS.4582 or g.209093.CDS.4322) or (g.209093.CDS.2789 or g.209093.CDS.4523 or g.209093.CDS.1087 or g.209093.CDS.3469 or g.209093.CDS.3525 or g.209093.CDS.4035 or g.209093.CDS.2823) or (g.209093.CDS.2557 or g.209093.CDS.4463 or g.209093.CDS.1269 or g.209093.CDS.2160 or g.209093.CDS.5623 or g.209093.CDS.4419 or g.209093.CDS.4461 or g.209093.CDS.4680 or g.209093.CDS.2957 or g.209093.CDS.3117 or g.209093.CDS.4091 or g.209093.CDS.4520 or g.209093.CDS.4389 or g.209093.CDS.4477 or g.209093.CDS.3423 or g.209093.CDS.1874) or (g.209093.CDS.2271 or g.209093.CDS.4643 or g.209093.CDS.5503 or g.209093.CDS.223 or g.209093.CDS.4332 or g.209093.CDS.4949 or g.209093.CDS.4864 or g.209093.CDS.4912 or g.209093.CDS.1368) or (g.209093.CDS.4545 or g.209093.CDS.3845 or g.209093.CDS.4847 or g.209093.CDS.6519 or g.209093.CDS.3515 or g.209093.CDS.2589 or g.209093.CDS.2618 or g.209093.CDS.4712 or g.209093.CDS.1109)

77. Glycyl-L-phenylalanine transport via ABC system
   ATP [cytosol] + Glycylphenylalanine [extracellular space] + Water [cytosol] -> ADP [cytosol] + Glycylphenylalanine [cytosol] + proton [cytosol] + hydrogenphosphate [cytosol]
   Genes: (g.209093.CDS.4582 or g.209093.CDS.4322 or g.209093.CDS.4607 or g.209093.CDS.1313 or g.209093.CDS.2857 or g.209093.CDS.4457 or g.209093.CDS.4797 or g.209093.CDS.4299 or g.209093.CDS.5928 or g.209093.CDS.4538 or g.209093.CDS.1152 or g.209093.CDS.2033 or g.209093.CDS.4583 or g.209093.CDS.3239 or g.209093.CDS.3216 or g.209093.CDS.2955) or (g.209093.CDS.2823 or g.209093.CDS.4035 or g.209093.CDS.3525 or g.209093.CDS.2789 or g.209093.CDS.4523 or g.209093.CDS.1087 or g.209093.CDS.3469) or (g.209093.CDS.3423 or g.209093.CDS.1874 or g.209093.CDS.2957 or g.209093.CDS.3117 or g.209093.CDS.4461 or g.209093.CDS.4680 or g.209093.CDS.4389 or g.209093.CDS.4520 or g.209093.CDS.4477 or g.209093.CDS.4091 or g.209093.CDS.1269 or g.209093.CDS.2160 or g.209093.CDS.4419 or g.209093.CDS.5623 or g.209093.CDS.2557 or g.209093.CDS.4463) or (g.209093.CDS.5503 or g.209093.CDS.4643 or g.209093.CDS.2271 or g.209093.CDS.4912 or g.209093.CDS.1368 or g.209093.CDS.4949 or g.209093.CDS.4864 or g.209093.CDS.4332 or g.209093.CDS.223) or (g.209093.CDS.1109 or g.209093.CDS.4712 or g.209093.CDS.2618 or g.209093.CDS.2589 or g.209093.CDS.3515 or g.209093.CDS.6519 or g.209093.CDS.4847 or g.209093.CDS.4545 or g.209093.CDS.3845)

78. Glycyl-L-proline transport via ABC system
   ATP [cytosol] + Glycylproline [extracellular space] + Water [cytosol] -> ADP [cytosol] + Glycylproline [cytosol] + proton [cytosol] + hydrogenphosphate [cytosol]
   Genes: (g.209093.CDS.2955 or g.209093.CDS.3216 or g.209093.CDS.3239 or g.209093.CDS.4583 or g.209093.CDS.2033 or g.209093.CDS.1152 or g.209093.CDS.4538 or g.209093.CDS.5928 or g.209093.CDS.4299 or g.209093.CDS.4797 or g.209093.CDS.2857 or g.209093.CDS.4457 or g.209093.CDS.4607 or g.209093.CDS.1313 or g.209093.CDS.4582 or g.209093.CDS.4322) or (g.209093.CDS.3525 or g.209093.CDS.4523 or g.209093.CDS.1087 or g.209093.CDS.3469 or g.209093.CDS.2789 or g.209093.CDS.2823 or g.209093.CDS.4035) or (g.209093.CDS.2160 or g.209093.CDS.1269 or g.209093.CDS.5623 or g.209093.CDS.4419 or g.209093.CDS.2557 or g.209093.CDS.4463 or g.209093.CDS.3423 or g.209093.CDS.1874 or g.209093.CDS.4461 or g.209093.CDS.4680 or g.209093.CDS.2957 or g.209093.CDS.3117 or g.209093.CDS.4520 or g.209093.CDS.4389 or g.209093.CDS.4091 or g.209093.CDS.4477) or (g.209093.CDS.4643 or g.209093.CDS.5503 or g.209093.CDS.2271 or g.209093.CDS.4864 or g.209093.CDS.4949 or g.209093.CDS.4912 or g.209093.CDS.1368 or g.209093.CDS.223 or g.209093.CDS.4332) or (g.209093.CDS.4712 or g.209093.CDS.1109 or g.209093.CDS.2618 or g.209093.CDS.2589 or g.209093.CDS.4847 or g.209093.CDS.3845 or g.209093.CDS.4545 or g.209093.CDS.3515 or g.209093.CDS.6519)

79. Glycyl-L-tyrosine transport via ABC system
   ATP [cytosol] + Glycyl-L-tyrosine [extracellular space] + Water [cytosol] -> ADP [cytosol] + Glycyl-L-tyrosine [cytosol] + proton [cytosol] + hydrogenphosphate [cytosol]
   Genes: (g.209093.CDS.2033 or g.209093.CDS.4583 or g.209093.CDS.3216 or g.209093.CDS.2955 or g.209093.CDS.3239 or g.209093.CDS.1313 or g.209093.CDS.4607 or g.209093.CDS.2857 or g.209093.CDS.4457 or g.209093.CDS.4582 or g.209093.CDS.4322 or g.209093.CDS.4538 or g.209093.CDS.1152 or g.209093.CDS.4797 or g.209093.CDS.4299 or g.209093.CDS.5928) or (g.209093.CDS.4035 or g.209093.CDS.2823 or g.209093.CDS.1087 or g.209093.CDS.4523 or g.209093.CDS.3469 or g.209093.CDS.2789 or g.209093.CDS.3525) or (g.209093.CDS.2557 or g.209093.CDS.4463 or g.209093.CDS.1269 or g.209093.CDS.2160 or g.209093.CDS.4419 or g.209093.CDS.5623 or g.209093.CDS.3117 or g.209093.CDS.2957 or g.209093.CDS.4461 or g.209093.CDS.4680 or g.209093.CDS.4091 or g.209093.CDS.4520 or g.209093.CDS.4477 or g.209093.CDS.4389 or g.209093.CDS.3423 or g.209093.CDS.1874) or (g.209093.CDS.4912 or g.209093.CDS.1368 or g.209093.CDS.4949 or g.209093.CDS.4864 or g.209093.CDS.223 or g.209093.CDS.4332 or g.209093.CDS.5503 or g.209093.CDS.4643 or g.209093.CDS.2271) or (g.209093.CDS.2618 or g.209093.CDS.4712 or g.209093.CDS.1109 or g.209093.CDS.4545 or g.209093.CDS.3845 or g.209093.CDS.4847 or g.209093.CDS.6519 or g.209093.CDS.3515 or g.209093.CDS.2589)

80. Glycine Reversible Transport via Proton Symport
   Glycine [extracellular space] + proton [extracellular space] <-> Glycine [cytosol] + proton [cytosol]
   Genes: g.209093.CDS.3598

81. glutathione transport
   Reduced glutathione [extracellular space] -> Reduced glutathione [cytosol]

82. guanine transport in via proton symport
   Guanine [extracellular space] + proton [extracellular space] -> Guanine [cytosol] + proton [cytosol]

83. H2O Transport via Diffusion
   Water [extracellular space] <-> Water [cytosol]

84. Heme transport via ABC system, EC 3.6.3.41
   ATP [cytosol] + Water [cytosol] + Protoheme [extracellular space] -> ADP [cytosol] + proton [cytosol] + Protoheme [cytosol] + hydrogenphosphate [cytosol]

85. hexanesulfonate transport via ABC system
   ATP [cytosol] + Water [cytosol] + hexanesulfonate [extracellular space] -> ADP [cytosol] + proton [cytosol] + hexanesulfonate [cytosol] + hydrogenphosphate [cytosol]
   Genes: g.209093.CDS.5798 and (g.209093.CDS.5901 or g.209093.CDS.6111) and (g.209093.CDS.5528 or g.209093.CDS.6685)

86. Mercury (Hg+2) ABC transporter
   ATP [cytosol] + Water [cytosol] + Hg2+ [cytosol] -> ADP [cytosol] + proton [cytosol] + Hg2+ [extracellular space] + hydrogenphosphate [cytosol]
   Genes: g.209093.CDS.3792 or g.209093.CDS.4081 or g.209093.CDS.4631 or g.209093.CDS.4493 or g.209093.CDS.2778 or g.209093.CDS.5241 or g.209093.CDS.367

87. Hypoxanthine Transport
   Hypoxanthine [extracellular space] <-> Hypoxanthine [cytosol]
   Genes: g.209093.CDS.2259 or g.209093.CDS.4305

88. L-isoleucine transport via ABC system
   ATP [cytosol] + Water [cytosol] + L-isoleucine [extracellular space] -> ADP [cytosol] + proton [cytosol] + L-isoleucine [cytosol] + hydrogenphosphate [cytosol]
   Genes: (g.209093.CDS.556 or g.209093.CDS.3241 or g.209093.CDS.3861 or g.209093.CDS.4306 or g.209093.CDS.6780 or g.209093.CDS.761) or (g.209093.CDS.340 or g.209093.CDS.895 or g.209093.CDS.4844 or g.209093.CDS.6215 or g.209093.CDS.3145) or (g.209093.CDS.176 or g.209093.CDS.3391 or g.209093.CDS.4254 or g.209093.CDS.939 or g.209093.CDS.3288 or g.209093.CDS.6549) or (g.209093.CDS.3259 or g.209093.CDS.4387 or g.209093.CDS.6783 or g.209093.CDS.3668 or g.209093.CDS.139 or g.209093.CDS.225) or (g.209093.CDS.3024 or g.209093.CDS.4892 or g.209093.CDS.475 or g.209093.CDS.3924 or g.209093.CDS.6664 or g.209093.CDS.746)

89. L-isoleucine reversible transport via proton symport
   proton [extracellular space] + L-isoleucine [extracellular space] <-> proton [cytosol] + L-isoleucine [cytosol]
   Genes: (g.209093.CDS.1089 or g.209093.CDS.6653) or (g.209093.CDS.618 or g.209093.CDS.4577 or g.209093.CDS.218)

90. Indole transport via proton symport, reversible
   proton [extracellular space] + Indole [extracellular space] <-> proton [cytosol] + Indole [cytosol]

91. isethionate transport via ABC system
   ATP [cytosol] + Water [cytosol] + Isethionic acid [extracellular space] -> ADP [cytosol] + proton [cytosol] + Isethionic acid [cytosol] + hydrogenphosphate [cytosol]
   Genes: g.209093.CDS.5798 and (g.209093.CDS.6111 or g.209093.CDS.5901) and (g.209093.CDS.6685 or g.209093.CDS.5528)

92. lactose transport via ABC system (import)
   ATP [cytosol] + Water [cytosol] + Lactose [extracellular space] -> ADP [cytosol] + proton [cytosol] + Lactose [cytosol] + hydrogenphosphate [cytosol]
   Genes: (g.209093.CDS.6625 or g.209093.CDS.520 or g.209093.CDS.6056) and (g.209093.CDS.6644 or g.209093.CDS.6802 or g.209093.CDS.877 or g.209093.CDS.6678) and (g.209093.CDS.292 or g.209093.CDS.6007 or g.209093.CDS.6700)

93. L-cysteate transport via ABC system
   L-cysteate(1-) [extracellular space] + ATP [cytosol] + Water [cytosol] -> L-cysteate(1-) [cytosol] + ADP [cytosol] + proton [cytosol] + hydrogenphosphate [cytosol]
   Genes: (g.209093.CDS.6685 or g.209093.CDS.5528) and (g.209093.CDS.6111 or g.209093.CDS.5901) and g.209093.CDS.5798

94. L-leucine transport via ABC system
   ATP [cytosol] + Water [cytosol] + L-leucine [extracellular space] -> ADP [cytosol] + proton [cytosol] + L-leucine [cytosol] + hydrogenphosphate [cytosol]
   Genes: (g.209093.CDS.761 or g.209093.CDS.3861 or g.209093.CDS.6780 or g.209093.CDS.4306 or g.209093.CDS.3241 or g.209093.CDS.556) or (g.209093.CDS.3145 or g.209093.CDS.895 or g.209093.CDS.340 or g.209093.CDS.4844 or g.209093.CDS.6215) or (g.209093.CDS.3391 or g.209093.CDS.176 or g.209093.CDS.4254 or g.209093.CDS.939 or g.209093.CDS.3288 or g.209093.CDS.6549) or (g.209093.CDS.6783 or g.209093.CDS.3668 or g.209093.CDS.3259 or g.209093.CDS.4387 or g.209093.CDS.225 or g.209093.CDS.139) or (g.209093.CDS.746 or g.209093.CDS.6664 or g.209093.CDS.3924 or g.209093.CDS.475 or g.209093.CDS.4892 or g.209093.CDS.3024)

95. L-leucine reversible transport via proton symport
   proton [extracellular space] + L-leucine [extracellular space] <-> proton [cytosol] + L-leucine [cytosol]
   Genes: (g.209093.CDS.1089 or g.209093.CDS.6653) or (g.209093.CDS.618 or g.209093.CDS.218 or g.209093.CDS.4577)

96. maltohexaose transport via ABC system
   ATP [cytosol] + Water [cytosol] + Maltohexaose [extracellular space] -> ADP [cytosol] + proton [cytosol] + Maltohexaose [cytosol] + hydrogenphosphate [cytosol]
   Genes: (g.209093.CDS.4 or g.209093.CDS.38 or g.209093.CDS.5792 or g.209093.CDS.3528 or g.209093.CDS.5436 or g.209093.CDS.5967) or (g.209093.CDS.790 or g.209093.CDS.717 or g.209093.CDS.4816 or g.209093.CDS.3652 or g.209093.CDS.320 or g.209093.CDS.5027 or g.209093.CDS.6066 or g.209093.CDS.162 or g.209093.CDS.3404 or g.209093.CDS.5696 or g.209093.CDS.1987 or g.209093.CDS.1499 or g.209093.CDS.5816) or (g.209093.CDS.3135 or g.209093.CDS.3113) or (g.209093.CDS.409 or g.209093.CDS.3548 or g.209093.CDS.3604)

97. Maltotriose transport via ABC system, EC 3.6.3
   ATP [cytosol] + Water [cytosol] + maltotriose [extracellular space] -> ADP [cytosol] + proton [cytosol] + maltotriose [cytosol] + hydrogenphosphate [cytosol]
   Genes: (g.209093.CDS.3604 or g.209093.CDS.3548 or g.209093.CDS.409) and (g.209093.CDS.3113 or g.209093.CDS.3135) and (g.209093.CDS.5816 or g.209093.CDS.1499 or g.209093.CDS.1987 or g.209093.CDS.5696 or g.209093.CDS.3404 or g.209093.CDS.162 or g.209093.CDS.6066 or g.209093.CDS.320 or g.209093.CDS.3652 or g.209093.CDS.5027 or g.209093.CDS.4816 or g.209093.CDS.717 or g.209093.CDS.790) and (g.209093.CDS.5792 or g.209093.CDS.4 or g.209093.CDS.38 or g.209093.CDS.5967 or g.209093.CDS.5436 or g.209093.CDS.3528)

98. maltose transport via ABC system, EC 3.6.3.19
   ATP [cytosol] + Water [cytosol] + Maltose [extracellular space] -> ADP [cytosol] + proton [cytosol] + Maltose [cytosol] + hydrogenphosphate [cytosol]
   Genes: (g.209093.CDS.3135 or g.209093.CDS.3113) or ((g.209093.CDS.1223 or g.209093.CDS.5700 or g.209093.CDS.4466 or g.209093.CDS.4326 or g.209093.CDS.3690 or g.209093.CDS.1149 or g.209093.CDS.4684) and (g.209093.CDS.4102 or g.209093.CDS.134 or g.209093.CDS.4479 or g.209093.CDS.1274 or g.209093.CDS.2996 or g.209093.CDS.5892 or g.209093.CDS.3858) and (g.209093.CDS.4313 or g.209093.CDS.5834 or g.209093.CDS.3670)) or (g.209093.CDS.6457 or g.209093.CDS.3713 or g.209093.CDS.6011 or g.209093.CDS.3113) or ((g.209093.CDS.520 or g.209093.CDS.6056 or g.209093.CDS.6625) and (g.209093.CDS.877 or g.209093.CDS.6678 or g.209093.CDS.6644 or g.209093.CDS.6802) and (g.209093.CDS.6700 or g.209093.CDS.292 or g.209093.CDS.6007)) or ((g.209093.CDS.162 or g.209093.CDS.3404 or g.209093.CDS.5696 or g.209093.CDS.1987 or g.209093.CDS.1499 or g.209093.CDS.5816 or g.209093.CDS.790 or g.209093.CDS.717 or g.209093.CDS.4816 or g.209093.CDS.320 or g.209093.CDS.3652 or g.209093.CDS.5027 or g.209093.CDS.6066) and (g.209093.CDS.4 or g.209093.CDS.38 or g.209093.CDS.5792 or g.209093.CDS.5967 or g.209093.CDS.5436 or g.209093.CDS.3528) and (g.209093.CDS.3604 or g.209093.CDS.3548 or g.209093.CDS.409))

99. maltose transport via PEP:Pyr PTS
   Maltose [extracellular space] + Phosphoenolpyruvate [cytosol] -> Maltose 6-phosphate [cytosol] + Pyruvate [cytosol]
   Genes: (g.209093.CDS.4553 or g.209093.CDS.1760) and (g.209093.CDS.2092 or g.209093.CDS.3142 or g.209093.CDS.6654 or g.209093.CDS.1314 or g.209093.CDS.4103) and g.209093.CDS.4874 and (g.209093.CDS.4103 or g.209093.CDS.6654 or g.209093.CDS.1314 or g.209093.CDS.3142 or g.209093.CDS.2092)

100. mannotriose transport via ABC transporter
   ATP [cytosol] + Water [cytosol] + mannotriose (beta-1,4) [extracellular space] -> ADP [cytosol] + proton [cytosol] + mannotriose (beta-1,4) [cytosol] + hydrogenphosphate [cytosol]

101. D-mannose transport via PEP:Pyr PTS
   D-Mannose [extracellular space] + Phosphoenolpyruvate [cytosol] -> D-Mannose 6-phosphate [cytosol] + Pyruvate [cytosol]
   Genes: (g.209093.CDS.2991 or g.209093.CDS.3290 or g.209093.CDS.3080 or g.209093.CDS.2648 or g.209093.CDS.4188 or g.209093.CDS.729 or g.209093.CDS.2560 or g.209093.CDS.0) or ((g.209093.CDS.4885 or g.209093.CDS.2915 or g.209093.CDS.4991 or g.209093.CDS.2441 or g.209093.CDS.2649 or g.209093.CDS.2297 or g.209093.CDS.321 or g.209093.CDS.4301 or g.209093.CDS.252) and (g.209093.CDS.4553 or g.209093.CDS.1760) and (g.209093.CDS.4065 or g.209093.CDS.481) and g.209093.CDS.4874 and (g.209093.CDS.4885 or g.209093.CDS.143 or g.209093.CDS.2441 or g.209093.CDS.2649 or g.209093.CDS.2297 or g.209093.CDS.4301 or g.209093.CDS.2716 or g.209093.CDS.336 or g.209093.CDS.252))

102. L-methionyl-L-alanine transport via ABC system
   ATP [cytosol] + Water [cytosol] + L-methionyl-L-alanine [extracellular space] -> ADP [cytosol] + proton [cytosol] + L-methionyl-L-alanine [cytosol] + hydrogenphosphate [cytosol]
   Genes: (g.209093.CDS.3239 or g.209093.CDS.2955 or g.209093.CDS.3216 or g.209093.CDS.2033 or g.209093.CDS.4583 or g.209093.CDS.5928 or g.209093.CDS.4797 or g.209093.CDS.4299 or g.209093.CDS.4538 or g.209093.CDS.1152 or g.209093.CDS.4322 or g.209093.CDS.4582 or g.209093.CDS.2857 or g.209093.CDS.4457 or g.209093.CDS.4607 or g.209093.CDS.1313) or (g.209093.CDS.4035 or g.209093.CDS.2823 or g.209093.CDS.1087 or g.209093.CDS.4523 or g.209093.CDS.3469 or g.209093.CDS.2789 or g.209093.CDS.3525) or (g.209093.CDS.4477 or g.209093.CDS.4520 or g.209093.CDS.4389 or g.209093.CDS.4091 or g.209093.CDS.4461 or g.209093.CDS.4680 or g.209093.CDS.2957 or g.209093.CDS.3117 or g.209093.CDS.1874 or g.209093.CDS.3423 or g.209093.CDS.4463 or g.209093.CDS.2557 or g.209093.CDS.5623 or g.209093.CDS.4419 or g.209093.CDS.2160 or g.209093.CDS.1269) or (g.209093.CDS.4332 or g.209093.CDS.223 or g.209093.CDS.4949 or g.209093.CDS.4864 or g.209093.CDS.1368 or g.209093.CDS.4912 or g.209093.CDS.2271 or g.209093.CDS.4643 or g.209093.CDS.5503) or (g.209093.CDS.2589 or g.209093.CDS.4847 or g.209093.CDS.3845 or g.209093.CDS.4545 or g.209093.CDS.3515 or g.209093.CDS.6519 or g.209093.CDS.4712 or g.209093.CDS.1109 or g.209093.CDS.2618)

103. D-methionine transport via ABC system
   ATP [cytosol] + Water [cytosol] + D-Methionine [extracellular space] -> ADP [cytosol] + proton [cytosol] + D-Methionine [cytosol] + hydrogenphosphate [cytosol]
   Genes: unknown gene and (g.209093.CDS.5039 or g.209093.CDS.2198 or g.209093.CDS.919) and (g.209093.CDS.2350 or g.209093.CDS.213 or g.209093.CDS.5986)

104. L-methionine S-oxide transport via ABC system
   ATP [cytosol] + Water [cytosol] + L-Methionine Sulfoxide [extracellular space] -> ADP [cytosol] + proton [cytosol] + L-Methionine Sulfoxide [cytosol] + hydrogenphosphate [cytosol]
   Genes: (g.209093.CDS.5039 or g.209093.CDS.2198 or g.209093.CDS.919) and (g.209093.CDS.5986 or g.209093.CDS.2350 or g.209093.CDS.213) and unknown gene

105. L-methionine R-oxide transport via ABC system
   ATP [cytosol] + Water [cytosol] + L-methionine-R-sulfoxide [extracellular space] -> ADP [cytosol] + proton [cytosol] + L-methionine-R-sulfoxide [cytosol] + hydrogenphosphate [cytosol]
   Genes: (g.209093.CDS.5986 or g.209093.CDS.213 or g.209093.CDS.2350) and (g.209093.CDS.919 or g.209093.CDS.2198 or g.209093.CDS.5039) and unknown gene

106. L-methionine transport via ABC system
   ATP [cytosol] + Water [cytosol] + L-methionine [extracellular space] -> ADP [cytosol] + proton [cytosol] + L-methionine [cytosol] + hydrogenphosphate [cytosol]
   Genes: unknown gene and (g.209093.CDS.919 or g.209093.CDS.2198 or g.209093.CDS.5039) and (g.209093.CDS.213 or g.209093.CDS.2350 or g.209093.CDS.5986)

107. Menaquinone secretion (menaquinone 7)
   Menaquinone 7 [extracellular space] -> Menaquinone 7 [cytosol]

108. mannitol transport via PEP:Pyr PTS
   D-Mannitol [extracellular space] + Phosphoenolpyruvate [cytosol] -> D-Mannitol 1-phosphate [cytosol] + Pyruvate [cytosol]
   Genes: (g.209093.CDS.2523 or g.209093.CDS.2830) and (g.209093.CDS.2830 or g.209093.CDS.2523) and (g.209093.CDS.4553 or g.209093.CDS.1760) and (g.209093.CDS.5374 or g.209093.CDS.2332 or g.209093.CDS.2500) and g.209093.CDS.4874

109. manganese transport via ABC system, EC 3.6.3.35
   ATP [cytosol] + Water [cytosol] + Mn2+ [extracellular space] -> ADP [cytosol] + proton [cytosol] + Mn2+ [cytosol] + hydrogenphosphate [cytosol]
   Genes: g.209093.CDS.7 and g.209093.CDS.392 and g.209093.CDS.164 and g.209093.CDS.845

110. manganese transport in via proton symport
   proton [extracellular space] + Mn2+ [extracellular space] -> proton [cytosol] + Mn2+ [cytosol]
   Genes: g.209093.CDS.153

111. molybdate transport via ABC system, EC 3.6.3.29
   ATP [cytosol] + Water [cytosol] + Molybdate [extracellular space] -> ADP [cytosol] + proton [cytosol] + Molybdate [cytosol] + hydrogenphosphate [cytosol]
   Genes: g.209093.CDS.1348

112. MOPS transport via ABC system
   ATP [cytosol] + Water [cytosol] + 3-(n-Morpholino)Propanesulfonic Acid [extracellular space] -> ADP [cytosol] + proton [cytosol] + 3-(n-Morpholino)Propanesulfonic Acid [cytosol] + hydrogenphosphate [cytosol]
   Genes: (g.209093.CDS.6685 or g.209093.CDS.5528) and (g.209093.CDS.5901 or g.209093.CDS.6111) and g.209093.CDS.5798

113. methanesulfonate transport via ABC system (periplasm)
   ATP [cytosol] + Water [cytosol] + methanesulfonate [extracellular space] -> ADP [cytosol] + proton [cytosol] + methanesulfonate [cytosol] + hydrogenphosphate [cytosol]
   Genes: (g.209093.CDS.5528 or g.209093.CDS.6685) and (g.209093.CDS.5901 or g.209093.CDS.6111) and g.209093.CDS.5798

114. Nicotinic acid transport by proton symport reversible
   proton [cytosol] + Nicotinate [cytosol] <-> proton [extracellular space] + Nicotinate [extracellular space]

115. Transport of Ammonium ion, EC 3.2.1.18
   Ammonium [extracellular space] <-> Ammonium [cytosol]

116. O2 Transport (Diffusion)
   O2 [extracellular space] <-> O2 [cytosol]

117. Octadecanoate transport via proton symport
   proton [extracellular space] + octadecanoate (n-C18:0) [extracellular space] -> proton [cytosol] + octadecanoate (n-C18:0) [cytosol]

118. ornithine transport via ABC system, EC 3.6.3.21
   ATP [cytosol] + Water [cytosol] + Ornithine [extracellular space] -> ADP [cytosol] + proton [cytosol] + Ornithine [cytosol] + hydrogenphosphate [cytosol]
   Genes: g.209093.CDS.2620

119. Lead (Pb+2) ABC transporter
   ATP [cytosol] + Water [cytosol] + Lead [cytosol] -> ADP [cytosol] + proton [cytosol] + Lead [extracellular space] + hydrogenphosphate [cytosol]
   Genes: g.209093.CDS.4631 or g.209093.CDS.3792 or g.209093.CDS.4081 or g.209093.CDS.2778 or g.209093.CDS.5241 or g.209093.CDS.4493 or g.209093.CDS.367

120. L-phenylalanine reversible transport via proton symport
   proton [extracellular space] + L-phenylalanine [extracellular space] <-> proton [cytosol] + L-phenylalanine [cytosol]

121. phosphate transport via ABC system, EC 3.6.3.27
   ATP [cytosol] + Water [cytosol] + hydrogenphosphate [extracellular space] -> ADP [cytosol] + proton [cytosol] + 2 hydrogenphosphate [cytosol]
   Genes: (g.209093.CDS.747 or g.209093.CDS.4373 or g.209093.CDS.4314) and (g.209093.CDS.595 or g.209093.CDS.4173) and (g.209093.CDS.4019 or g.209093.CDS.347) and (g.209093.CDS.309 or g.209093.CDS.4056)

122. PIt7ir
   3 Sodium [extracellular space] + hydrogenphosphate [extracellular space] -> 3 Sodium [cytosol] + hydrogenphosphate [cytosol]
   Genes: g.209093.CDS.3191 or g.209093.CDS.3435

123. L-proline transport via ABC system
   ATP [cytosol] + Water [cytosol] + L-proline [extracellular space] -> ADP [cytosol] + proton [cytosol] + hydrogenphosphate [cytosol] + L-proline [cytosol]
   Genes: (g.209093.CDS.655 or g.209093.CDS.2122) or (g.209093.CDS.198 or g.209093.CDS.2681 or g.209093.CDS.2721 or g.209093.CDS.2590)

124. proline transporter
   Sodium [extracellular space] + L-proline [extracellular space] <-> Sodium [cytosol] + L-proline [cytosol]
   Genes: g.209093.CDS.5096

125. Putrescine-ABC transport, EC 3.6.3.31
   ATP [cytosol] + Water [cytosol] + Putrescine [extracellular space] -> ADP [cytosol] + proton [cytosol] + hydrogenphosphate [cytosol] + Putrescine [cytosol]
   Genes: unknown genes and (g.209093.CDS.676 or g.209093.CDS.1933) and (g.209093.CDS.809 or g.209093.CDS.1821) and (g.209093.CDS.1438 or g.209093.CDS.962 or g.209093.CDS.1078 or g.209093.CDS.3512) and (g.209093.CDS.79 or g.209093.CDS.1934) and unknown gene

126. Pyridoxamine transport via ECF transporter
   ATP [cytosol] + Water [cytosol] + Pyridoxamine [extracellular space] -> ADP [cytosol] + proton [cytosol] + hydrogenphosphate [cytosol] + Pyridoxamine [cytosol]

127. Pyridoxine transport via ECF transporter
   ATP [cytosol] + Water [cytosol] + Pyridoxine [extracellular space] -> ADP [cytosol] + proton [cytosol] + hydrogenphosphate [cytosol] + Pyridoxine [cytosol]

128. Pyridoxal transport via ECF transporter
   ATP [cytosol] + Water [cytosol] + Pyridoxal [extracellular space] -> ADP [cytosol] + proton [cytosol] + hydrogenphosphate [cytosol] + Pyridoxal [cytosol]

129. riboflavin transport in via proton symport reversible
   proton [extracellular space] + Riboflavin [extracellular space] <-> proton [cytosol] + Riboflavin [cytosol]
   Genes: g.209093.CDS.4088

130. salicin transport via PEP:Pyr PTS
   Phosphoenolpyruvate [cytosol] + Salicin [extracellular space] -> Pyruvate [cytosol] + Salicin 6-phosphate [cytosol]
   Genes: (g.209093.CDS.5406 or g.209093.CDS.4245 or g.209093.CDS.3386 or g.209093.CDS.4380 or g.209093.CDS.229 or g.209093.CDS.3150 or g.209093.CDS.4284 or g.209093.CDS.390) and (g.209093.CDS.5406 or g.209093.CDS.4245 or g.209093.CDS.3386 or g.209093.CDS.4380 or g.209093.CDS.229 or g.209093.CDS.3150 or g.209093.CDS.4284 or g.209093.CDS.390 or g.209093.CDS.6478) and (g.209093.CDS.3150 or g.209093.CDS.4284 or g.209093.CDS.390 or g.209093.CDS.3386 or g.209093.CDS.5406 or g.209093.CDS.4245 or g.209093.CDS.229 or g.209093.CDS.4380) and g.209093.CDS.4874 and (g.209093.CDS.4553 or g.209093.CDS.1760)

131. D sorbitol transport via PEPPyr PTS
   Phosphoenolpyruvate [cytosol] + D-glucitol [extracellular space] -> Pyruvate [cytosol] + D-Sorbitol 6-phosphate [cytosol]
   Genes: unknown genes and g.209093.CDS.4874 and (g.209093.CDS.1760 or g.209093.CDS.4553)

132. L-serine reversible transport via proton symport
   proton [extracellular space] + L-serine [extracellular space] <-> proton [cytosol] + L-serine [cytosol]
   Genes: g.209093.CDS.3598

133. Siroheme transport via ABC system
   ATP [cytosol] + Water [cytosol] + Siroheme [extracellular space] -> ADP [cytosol] + proton [cytosol] + hydrogenphosphate [cytosol] + Siroheme [cytosol]

134. sulfate transport in via proton symport
   proton [extracellular space] + sulfate [extracellular space] <-> proton [cytosol] + sulfate [cytosol]
   Genes: g.209093.CDS.2489

135. spermidine transport via ABC system, EC 3.6.3.31
   ATP [cytosol] + Water [cytosol] + Spermidine [extracellular space] -> ADP [cytosol] + proton [cytosol] + hydrogenphosphate [cytosol] + Spermidine [cytosol]
   Genes: (g.209093.CDS.3512 or g.209093.CDS.1438 or g.209093.CDS.1078 or g.209093.CDS.962) and (g.209093.CDS.79 or g.209093.CDS.1934) and (g.209093.CDS.809 or g.209093.CDS.1821) and unknown genes and (g.209093.CDS.676 or g.209093.CDS.1933)

136. stachyose transport via ABC system (import)
   ATP [cytosol] + Water [cytosol] + Stachyose [extracellular space] -> ADP [cytosol] + proton [cytosol] + hydrogenphosphate [cytosol] + Stachyose [cytosol]

137. succinate transport via proton symport
   proton [extracellular space] + Succinate [extracellular space] <-> proton [cytosol] + Succinate [cytosol]

138. sucrose transport via PEP:Pyr PTS, EC 2.7.1.69
   Phosphoenolpyruvate [cytosol] + Sucrose [extracellular space] -> Pyruvate [cytosol] + Sucrose 6-phosphate [cytosol]
   Genes: (g.209093.CDS.5687 or g.209093.CDS.6647) and g.209093.CDS.4874 and (g.209093.CDS.6647 or g.209093.CDS.5687) and (g.209093.CDS.1760 or g.209093.CDS.4553)

139. sulfoacetate transport via ABC system
   ATP [cytosol] + Water [cytosol] + sulfoacetate [extracellular space] -> ADP [cytosol] + proton [cytosol] + hydrogenphosphate [cytosol] + sulfoacetate [cytosol]
   Genes: g.209093.CDS.5798 and (g.209093.CDS.5901 or g.209093.CDS.6111) and (g.209093.CDS.6685 or g.209093.CDS.5528)

140. sulfate transport via ABC system, EC 3.6.3.25
   ATP [cytosol] + Water [cytosol] + sulfate [extracellular space] -> ADP [cytosol] + proton [cytosol] + hydrogenphosphate [cytosol] + sulfate [cytosol]
   Genes: g.209093.CDS.5525 and g.209093.CDS.5640 and g.209093.CDS.5998 and g.209093.CDS.5812

141. taurine transport via ABC system, EC 3.6.3.36
   ATP [cytosol] + Water [cytosol] + Taurine [extracellular space] -> ADP [cytosol] + proton [cytosol] + hydrogenphosphate [cytosol] + Taurine [cytosol]
   Genes: ((g.209093.CDS.5528 or g.209093.CDS.6685) and g.209093.CDS.5798 and (g.209093.CDS.6111 or g.209093.CDS.5901)) or g.209093.CDS.2977

142. Thiamine Transport in via Proton Antiport
   proton [cytosol] + Thiamin [extracellular space] <-> proton [extracellular space] + Thiamin [cytosol]
   Genes: g.209093.CDS.5359

143. L-threonine reversible transport via proton symport
   proton [extracellular space] + L-threonine [extracellular space] <-> proton [cytosol] + L-threonine [cytosol]

144. Trimethylamine transport via proton symport, reversible
   proton [extracellular space] + trimethylamine [extracellular space] <-> proton [cytosol] + trimethylamine [cytosol]

145. trehalose transport via PEP:Pyr PTS, EC 2.7.1.69
   Phosphoenolpyruvate [cytosol] + Trehalose [extracellular space] -> Pyruvate [cytosol] + alpha,alpha-Trehalose 6-phosphate [cytosol]
   Genes: (g.209093.CDS.1024 or g.209093.CDS.1937) and g.209093.CDS.4874 and (g.209093.CDS.1937 or g.209093.CDS.1024) and (g.209093.CDS.1760 or g.209093.CDS.4553)

146. thiosulfate transport via ABC system, EC 3.6.3.25
   ATP [cytosol] + Water [cytosol] + thiosulfate(2-) [extracellular space] -> ADP [cytosol] + proton [cytosol] + hydrogenphosphate [cytosol] + thiosulfate(2-) [cytosol]
   Genes: g.209093.CDS.5640 or g.209093.CDS.5812

147. L-tyrosine reversible transport via proton symport
   proton [extracellular space] + L-tyrosine [extracellular space] <-> proton [cytosol] + L-tyrosine [cytosol]

148. uracil transport in via proton symport reversible
   proton [extracellular space] + uracil [extracellular space] <-> proton [cytosol] + uracil [cytosol]
   Genes: g.209093.CDS.5359 or g.209093.CDS.5679

149. L-valine transport via ABC system
   ATP [cytosol] + Water [cytosol] + L-valine [extracellular space] -> ADP [cytosol] + proton [cytosol] + hydrogenphosphate [cytosol] + L-valine [cytosol]
   Genes: (g.209093.CDS.556 or g.209093.CDS.3241 or g.209093.CDS.3861 or g.209093.CDS.4306 or g.209093.CDS.6780 or g.209093.CDS.761) or (g.209093.CDS.3145 or g.209093.CDS.6215 or g.209093.CDS.4844 or g.209093.CDS.895 or g.209093.CDS.340) or (g.209093.CDS.6549 or g.209093.CDS.3288 or g.209093.CDS.939 or g.209093.CDS.176 or g.209093.CDS.4254 or g.209093.CDS.3391) or (g.209093.CDS.3259 or g.209093.CDS.4387 or g.209093.CDS.6783 or g.209093.CDS.3668 or g.209093.CDS.139 or g.209093.CDS.225) or (g.209093.CDS.3024 or g.209093.CDS.6664 or g.209093.CDS.746 or g.209093.CDS.475 or g.209093.CDS.4892 or g.209093.CDS.3924)

150. L-valine reversible transport via proton symport
   proton [extracellular space] + L-valine [extracellular space] <-> proton [cytosol] + L-valine [cytosol]
   Genes: (g.209093.CDS.6653 or g.209093.CDS.1089) or (g.209093.CDS.618 or g.209093.CDS.4577 or g.209093.CDS.218)

151. D-xylose transport via ABC system
   ATP [cytosol] + Water [cytosol] + aldehydo-D-xylose [extracellular space] -> ADP [cytosol] + proton [cytosol] + hydrogenphosphate [cytosol] + aldehydo-D-xylose [cytosol]
   Genes: unknown gene and g.209093.CDS.1768 and unknown gene

152. zinc transport via ABC system, EC 3.6.3.5
   ATP [cytosol] + Water [cytosol] + Zinc [extracellular space] -> ADP [cytosol] + proton [cytosol] + hydrogenphosphate [cytosol] + Zinc [cytosol]
   Genes: (g.209093.CDS.6189 or g.209093.CDS.6441) and (g.209093.CDS.6340 or g.209093.CDS.6566) and (g.209093.CDS.6211 or g.209093.CDS.6439)

153. Major Facilitator(MFS) TCDB:2.A.1.14.6
   Chloride [extracellular space] <-> Chloride [cytosol]
   Genes: g.209093.CDS.828 or g.209093.CDS.98

154. Copper transport via ABC system, EC 3.6.3.4
   ATP [cytosol] + Cu2+ [extracellular space] + Water [cytosol] -> ADP [cytosol] + Cu2+ [cytosol] + proton [cytosol] + hydrogenphosphate [cytosol]
   Genes: g.209093.CDS.4631 or g.209093.CDS.4081 or g.209093.CDS.3792 or g.209093.CDS.5241 or g.209093.CDS.2778 or g.209093.CDS.4493 or g.209093.CDS.367

155. Copper export via ATPase, EC 3.6.3, 3.6.3.4
   ATP [cytosol] + Cu2+ [cytosol] + Water [cytosol] -> ADP [cytosol] + Cu2+ [extracellular space] + proton [cytosol] + hydrogenphosphate [cytosol]
   Genes: g.209093.CDS.4631 or g.209093.CDS.3792 or g.209093.CDS.4081 or g.209093.CDS.367 or g.209093.CDS.5241 or g.209093.CDS.2778 or g.209093.CDS.4493

156. H+/K+ Gastric/Non-Gastric P-ATPase And ABC ATPase, EC 3.6.3.10, 3.6.3.12
   ATP [cytosol] + Water [cytosol] + potassium [extracellular space] -> ADP [cytosol] + proton [extracellular space] + potassium [cytosol] + hydrogenphosphate [cytosol]
   Genes: g.209093.CDS.5534 or g.209093.CDS.5837 or g.209093.CDS.5407

157. potassium transport via uniport reversible (facilitated diffusion)
   potassium [extracellular space] <-> potassium [cytosol]

158. potassium proton antiporter irreversible
   proton [extracellular space] + potassium [cytosol] -> proton [cytosol] + potassium [extracellular space]
   Genes: g.209093.CDS.2315 or g.209093.CDS.3903 or g.209093.CDS.3136 or g.209093.CDS.2212

159. L-lysine transport via ABC system, EC 3.6.3.21
   ATP [cytosol] + Water [cytosol] + L-lysine [extracellular space] -> ADP [cytosol] + proton [cytosol] + L-lysine [cytosol] + hydrogenphosphate [cytosol]
   Genes: g.209093.CDS.2620

160. L-lysine transport out via proton antiport reversible
   proton [extracellular space] + L-lysine [cytosol] <-> proton [cytosol] + L-lysine [extracellular space]
   Genes: g.209093.CDS.1677

161. magnesium transport via ABC system, EC 3.6.3.2
   ATP [cytosol] + Water [cytosol] + magnesium [extracellular space] -> ADP [cytosol] + proton [cytosol] + magnesium [cytosol] + hydrogenphosphate [cytosol]

162. magnesium transport in/out via permease (no H+)
   magnesium [cytosol] <-> magnesium [extracellular space]
   Genes: g.209093.CDS.4535 or (g.209093.CDS.1455 or g.209093.CDS.2958)

163. D-ribose transport out via ABC system
   ATP [cytosol] + Water [cytosol] + D-ribose [cytosol] -> ADP [cytosol] + proton [cytosol] + hydrogenphosphate [cytosol] + D-ribose [extracellular space]
   Genes: (g.209093.CDS.2123 or g.209093.CDS.3549 or g.209093.CDS.5819 or g.209093.CDS.5166 or g.209093.CDS.2256 or g.209093.CDS.2213 or g.209093.CDS.4296 or g.209093.CDS.545 or g.209093.CDS.3814 or g.209093.CDS.978 or g.209093.CDS.3538 or g.209093.CDS.4802 or g.209093.CDS.2505 or g.209093.CDS.3978 or g.209093.CDS.6153 or g.209093.CDS.5402 or g.209093.CDS.5059 or g.209093.CDS.1059) and g.209093.CDS.3812 and (g.209093.CDS.1839 or g.209093.CDS.5441 or g.209093.CDS.3298 or g.209093.CDS.3562 or g.209093.CDS.2662) and (g.209093.CDS.793 or g.209093.CDS.5301 or g.209093.CDS.3705 or g.209093.CDS.1290 or g.209093.CDS.2713 or g.209093.CDS.3127 or g.209093.CDS.6019 or g.209093.CDS.2638 or g.209093.CDS.3772 or g.209093.CDS.4632 or g.209093.CDS.5594 or g.209093.CDS.1525 or g.209093.CDS.5046 or g.209093.CDS.6220 or g.209093.CDS.4407 or g.209093.CDS.1725 or g.209093.CDS.5448 or g.209093.CDS.6122)

164. D-ribose transport via ABC system, EC 3.6.3.17
   ATP [cytosol] + Water [cytosol] + D-ribose [extracellular space] -> ADP [cytosol] + proton [cytosol] + hydrogenphosphate [cytosol] + D-ribose [cytosol]
   Genes: (g.209093.CDS.4407 or g.209093.CDS.6220 or g.209093.CDS.1525 or g.209093.CDS.5046 or g.209093.CDS.4632 or g.209093.CDS.5594 or g.209093.CDS.6122 or g.209093.CDS.5448 or g.209093.CDS.1725 or g.209093.CDS.3705 or g.209093.CDS.1290 or g.209093.CDS.5301 or g.209093.CDS.793 or g.209093.CDS.6019 or g.209093.CDS.2638 or g.209093.CDS.3772 or g.209093.CDS.2713 or g.209093.CDS.3127) and (g.209093.CDS.3298 or g.209093.CDS.5441 or g.209093.CDS.3562 or g.209093.CDS.2662 or g.209093.CDS.1839) and g.209093.CDS.3812 and (g.209093.CDS.6153 or g.209093.CDS.5402 or g.209093.CDS.5059 or g.209093.CDS.1059 or g.209093.CDS.3814 or g.209093.CDS.978 or g.209093.CDS.2505 or g.209093.CDS.3538 or g.209093.CDS.4802 or g.209093.CDS.3978 or g.209093.CDS.4296 or g.209093.CDS.545 or g.209093.CDS.2123 or g.209093.CDS.3549 or g.209093.CDS.5819 or g.209093.CDS.5166 or g.209093.CDS.2256 or g.209093.CDS.2213)

Subsystem: Transport, extracellular